Pathway: Methane metabolism - Acidaminococcus intestini
KEGG pathway ain00680
Organism: Acidaminococcus intestini (Prokaryotes > Bacteria > other Bacillota > Acidaminococcus)
Genes are placed on KEGG's reference pathway by orthology. The organism may not use every step.
Class: Metabolism > Energy metabolism

Methane is metabolized principally by methanotrophs and methanogens in the global carbon cycle. Methanotrophs consume methane as the only source of carbon, while methanogens produce methane as a metabolic byproduct. Methylotrophs, which are microorganisms that can obtain energy for growth by oxidizing one-carbon compounds, such as methanol and methane, are situated between methanotrophs and methanogens. Methanogens can obtain energy for growth by converting a limited number of substrates to methane under anaerobic conditions. Three types of methanogenic pathways are known: CO2 to methane, methanol to methane, and acetate to methane. Methanogens use 2-mercaptoethanesulfonate (CoM; coenzyme M) as the terminal methyl carrier in methanogenesis and have four enzymes for CoM biosynthesis. Coenzyme B-Coenzyme M heterodisulfide reductase (Hdr), requiring for the final reaction steps of methanogenic pathway, is divided into two types: cytoplasmic HdrABC in most methanogens and membrane-bound HdrED in Methanosarcina species. In methanotrophs and methyltrophs methane is oxidized to form formaldehyde, which is at the diverging point for further oxidation to CO2 for energy source and assimilation for biosynthesis. There are three pathways that convert formaldehyde to C2 or C3 compounds: serine pathway, ribulose monophosphate pathway, and xylulose monophosphate pathway. The first two pathways are found in prokaryotes and the third is found in yeast. As a special case of methylotrophs, various amines can be used as carbon sources in trimethylamine metabolism.

## Serine biosynthesis, glycerate-3P => serine (module M00020, complete in this genome)
1. 3-Phospho-D-glycerate => 3-Phosphonooxypyruvate. 3-Phospho-D-glycerate + NAD+ <=> 3-Phosphonooxypyruvate + NADH + H+ (R01513, EC 1.1.1.95). Catalysed by D-3-phosphoglycerate dehydrogenase / 2-oxoglutarate reductase: serA (Acin_1570), serA (Acin_2394).
2. 3-Phosphonooxypyruvate => O-Phospho-L-serine. O-Phospho-L-serine + 2-Oxoglutarate <=> 3-Phosphonooxypyruvate + L-Glutamate (R04173, EC 2.6.1.52). Catalysed by phosphoserine aminotransferase: serC (Acin_0249).
3. O-Phospho-L-serine => L-Serine. O-Phospho-L-serine + H2O <=> L-Serine + Orthophosphate (R00582, EC 3.1.3.3). Catalysed by phosphoserine phosphatase: gpm (Acin_1190).

## Formaldehyde assimilation, ribulose monophosphate pathway (module M00345, partly present)
1. D-Ribulose 5-phosphate + Formaldehyde => D-arabino-Hex-3-ulose 6-phosphate. Reaction R05338. No gene is listed for this step.
2. D-arabino-Hex-3-ulose 6-phosphate => D-Fructose 6-phosphate. Reaction R05339. No gene is listed for this step.
3. D-Fructose 6-phosphate => D-Fructose 1,6-bisphosphate. ATP + D-Fructose 6-phosphate <=> ADP + D-Fructose 1,6-bisphosphate (R00756, EC 2.7.1.11). Catalysed by ATP-dependent phosphofructokinase / diphosphate-dependent phosphofructokinase: pfk (Acin_2217).
4. D-Fructose 1,6-bisphosphate <=> D-Glyceraldehyde 3-phosphate. D-Fructose 1,6-bisphosphate <=> Glycerone phosphate + D-Glyceraldehyde 3-phosphate (R01068, EC 4.1.2.13). Catalysed by fructose-bisphosphate aldolase, class II: fbaA (Acin_1123).

## Further reactions
D-Glycerate => 2-Phospho-D-glycerate. D-Glycerate + ATP <=> 2-Phospho-D-glycerate + ADP (R08572, EC 2.7.1.165). Catalysed by glycerate 2-kinase: ttuD (Acin_0052).
2-Phospho-D-glycerate <=> Phosphoenolpyruvate. 2-Phospho-D-glycerate <=> Phosphoenolpyruvate + H2O (R00658, EC 4.2.1.11). Catalysed by enolase 1/2/3: eno (Acin_1480).
Acetate <=> Acetyl phosphate. ATP + Acetate <=> ADP + Acetyl phosphate (R00315, EC 2.7.2.1). Catalysed by acetate kinase: ackA (Acin_1629).
Acetyl phosphate <=> Acetyl-CoA. Acetyl-CoA + Orthophosphate <=> CoA + Acetyl phosphate (R00230, EC 2.3.1.8). Catalysed by phosphate acetyltransferase: pta (Acin_2042).
D-Fructose 1,6-bisphosphate => D-Fructose 6-phosphate. D-Fructose 1,6-bisphosphate + H2O <=> D-Fructose 6-phosphate + Orthophosphate (R00762, EC 3.1.3.11). Catalysed by fructose-1,6-bisphosphatase II: glpX (Acin_0781).
2-Phospho-D-glycerate <=> 3-Phospho-D-glycerate (R01518, EC 5.4.2.12). Catalysed by 2,3-bisphosphoglycerate-independent phosphoglycerate mutase: gpm (Acin_1481).
Pyruvate => Phosphoenolpyruvate. ATP + Pyruvate + H2O <=> AMP + Phosphoenolpyruvate + Orthophosphate (R00199, EC 2.7.9.2). Catalysed by pyruvate, water dikinase: ppsA (Acin_2168).

## Modules complete in this genome
Serine biosynthesis, glycerate-3P => serine (M00020)
